LPS lipid A biosynthesis in Nocardioides eburneiflavus

Class: Bacterial outer membrane biogenesis. Proteins placed by automatic annotation (unreviewed entries).

Member: glucosamine-1-phosphate N-acetyltransferase (EC 2.3.1.157); UDP-N-acetylglucosamine diphosphorylase (EC 2.7.7.23). Genes: glmU (EXE59_08345, A0A4Z1BRJ0)
  alpha-D-glucosamine 1-phosphate + acetyl-CoA = N-acetyl-alpha-D-glucosamine 1-phosphate + CoA + H(+) [RHEA:13725]
  N-acetyl-alpha-D-glucosamine 1-phosphate + UTP + H(+) = UDP-N-acetyl-alpha-D-glucosamine + diphosphate [RHEA:13509]
